Folate biosynthesis in Sutterella megalosphaeroides 6FBBBH3

Genome GCF_003609995.1 (Betaproteobacteria); 8 of 9 orthologous groups present.

- FolE, GTP cyclohydrolase I (COG0302; EC 3.5.4.16): S6FBBBH3_RS06080 (WP_232008739.1, 224 aa)
- FolE2, GTP cyclohydrolase II (COG1469; EC 3.5.4.16): S6FBBBH3_RS01395 (WP_120176060.1, 262 aa)
- NIF3, GTP cyclohydrolase II (COG0327; EC 3.5.4.16): S6FBBBH3_RS01740 (WP_120176153.1, 250 aa)
- FolB, Dihydroneopterin aldolase (COG1539; EC 4.1.2.25): S6FBBBH3_RS00710 (WP_232008799.1, 131 aa)
- FolK, 7,8-dihydro-6-hydroxymethylpterin-pyrophosphokinase (COG0801; EC 2.7.6.3): S6FBBBH3_RS02420 (WP_120176261.1, 181 aa)
- FolP, Dihydropteroate synthase (COG0294; EC 2.5.1.15): S6FBBBH3_RS10435 (WP_120177666.1, 279 aa)
- FolC, Folylpolyglutamate synthase/Dihydrofolate synthase (COG0285; EC 6.3.2.12;EC 6.3.2.17): S6FBBBH3_RS09180 (WP_120177456.1, 438 aa)
- FolA, Dihydrofolate reductase (COG0262; EC 1.5.1.3): S6FBBBH3_RS09545 (WP_120177519.1, 166 aa)
Not found in this genome: PhoA (COG1785)
